Methionine and cysteine metabolism in Alistipes provencensis DSM 102308
Subsystem of AGORA2 Alistipes provencensis DSM 102308, a genome-scale metabolic model of Alistipes provencensis DSM 102308, version 2.01. It holds 16 reactions and 18 genes.

1. Adenosylhomocysteinase, EC 3.3.1.1
   S-Adenosyl-L-homocysteine + H2O <-> Adenosine + L-homocysteine  (cytosol)
   Genes: BN5935_RS08715

2. O-Acetyl-L-homoserine acetate-lyase, EC 2.5.1.49
   O-Acetyl-L-homoserine + Reduced thioredoxin + thiosulfate(2-) <-> Acetate + H+ + L-homocysteine + Sulfite + Oxidized thioredoxin  (cytosol)
   Genes: BN5935_RS11245

3. cysteine synthase (Thiosulfate), EC 2.5.1.47
   O-Acetyl-L-serine + Reduced thioredoxin + thiosulfate(2-) <-> Acetate + L-cysteine + H+ + Sulfite + Oxidized thioredoxin  (cytosol)
   Genes: BN5935_RS07805

4. Cysteine Transaminase, EC 2.6.1.1, 2.6.1.3
   2-Oxoglutarate + L-cysteine <-> L-glutamate + 3-mercaptopyruvate  (cytosol)
   Genes: BN5935_RS12305 or BN5935_RS01460 or BN5935_RS07685

5. O-succinylhomoserine lyase (L-cysteine), EC 2.5.1.48
   L-cysteine + O-Succinyl-L-homoserine -> L-cystathionine + H+ + Succinate  (cytosol)
   Genes: BN5935_RS11245

6. cystathionine b-lyase, EC 4.4.1.8
   L-cystathionine + H2O -> L-homocysteine + Ammonium + Pyruvate  (cytosol)
   Genes: BN5935_RS12795 or BN5935_RS11850

7. 5-MethyltetrahydrofolateL-homocysteine S-methyltransferase, EC 2.1.1.13
   5-Methyltetrahydrofolate + L-homocysteine <-> H+ + L-methionine + 5,6,7,8-Tetrahydrofolate  (cytosol)
   Genes: BN5935_RS01250 or BN5935_RS01670

8. Methionine Adenosyltransferase, EC 2.5.1.6
   ATP + H2O + L-methionine -> S-Adenosyl-L-methionine + phosphate + Diphosphate  (cytosol)
   Genes: BN5935_RS01220

9. L-methionine-S-oxide reductase, reversible, EC 1.8.4.13, 1.8.4.14
   L-Methionine Sulfoxide + Reduced thioredoxin <-> H2O + L-methionine + Oxidized thioredoxin  (cytosol)
   Genes: BN5935_RS12815

10. homoserine O-trans-acetylase, EC 2.3.1.31
   Acetyl-CoA + L-homoserine <-> O-Acetyl-L-homoserine + CoA  (cytosol)
   Genes: BN5935_RS11240

11. O-acetylhomoserine (thiol)-lyase, EC 2.5.1.49
   O-Acetyl-L-homoserine + Hydrogen sulfide -> Acetate + H+ + L-homocysteine  (cytosol)
   Genes: BN5935_RS11245

12. RE3009C
   Phosphoadenosine phosphosulfate + Reduced thioredoxin -> 2 H+ + adenosine 3,5-bismonophosphate(4-) + Sulfite + Oxidized thioredoxin  (cytosol)
   Genes: BN5935_RS12135 or BN5935_RS01390 or BN5935_RS14110

13. Serine acetyltransferase (EC 2.3.1.30)
   Acetyl-CoA + L-serine -> O-Acetyl-L-serine + CoA  (cytosol)
   Genes: BN5935_RS15425

14. cysteine synthase, EC 2.5.1.47
   O-Acetyl-L-serine + Hydrogen sulfide -> Acetate + L-cysteine + H+  (cytosol)
   Genes: BN5935_RS07805

15. O-succinylhomoserine lyase (H2S), irreversible, EC 4.2.99.9
   Hydrogen sulfide + O-Succinyl-L-homoserine -> H+ + L-homocysteine + Succinate  (cytosol)
   Genes: BN5935_RS11245

16. L-Serine Ammonia-Lyase Ec:4.3.1.17
   L-serine -> Ammonium + Pyruvate  (cytosol)
   Genes: BN5935_RS07670 and BN5935_RS07670